A KEGG organism pathway
Organism: Sulfobacillus acidophilus TPY (Prokaryotes > Bacteria > Clostridia > Sulfobacillus)
Genes are placed on KEGG's reference pathway by orthology. The organism may not use every step.

## Genes
- plcC (TPY_0920): phosphoesterase [K01114; EC 3.1.4.3]
- trpE (TPY_1159): anthranilate synthase component I [K01657; EC 4.1.3.27]
- trpG (TPY_1160): glutamine amidotransferase of anthranilate synthase [K01658; EC 4.1.3.27]
- caiC (TPY_1265): AMP-dependent synthetase and ligase [K01897; EC 6.2.1.3]
- fadD (TPY_1834): AMP-dependent synthetase and ligase [K01897; EC 6.2.1.3]
- fadD (TPY_3609): AMP-dependent synthetase and ligase [K01897; EC 6.2.1.3]
- livG (TPY_2458): branched-chain amino acid transport system ATP-binding protein [K01995]
- livG (TPY_2467): branched-chain amino acid transport system ATP-binding protein [K01995]
- livF (TPY_2459): branched-chain amino acid transport system ATP-binding protein [K01996]
- livF (TPY_2466): branched-chain amino acid transport system ATP-binding protein [K01996]
- livH (TPY_2456): branched-chain amino acid transport system permease protein [K01997]
- livH (TPY_2468): branched-chain amino acid transport system permease protein [K01997]
- TPY_2457: branched-chain amino acid transport system permease protein [K01998]
- livM (TPY_2469): branched-chain amino acid transport system permease protein [K01998]
- TPY_2455: branched-chain amino acid transport system substrate-binding protein [K01999]
- livK (TPY_2470): branched-chain amino acid transport system substrate-binding protein [K01999]
- TPY_2437: extracellular solute-binding protein family 5 [K02035]
- potA (TPY_0036): putative spermidine/putrescine transport system ATP-binding protein [K02052]
- TPY_0037: putative spermidine/putrescine transport system permease protein [K02053]
- TPY_0038: putative spermidine/putrescine transport system permease protein [K02054]
- TPY_0039: putative spermidine/putrescine transport system substrate-binding protein [K02055]
- secA (TPY_0826): protein translocase subunit secA [K03070; EC 7.4.2.8]
- TPY_0298: preprotein translocase subunit SecE [K03073]
- TPY_1520: preprotein translocase subunit SecG [K03075]
- secY (TPY_0343): preprotein translocase subunit SecY [K03076]
- ffh (TPY_1230): signal recognition particle protein [K03106; EC 3.6.5.4]
- ftsY (TPY_1226): fused signal recognition particle receptor [K03110]
- TPY_3505: preprotein translocase subunit YajC [K03210]
- yidC (TPY_3827): YidC/Oxa1 family membrane protein insertase [K03217]
- TPY_3722: phenazine biosynthesis protein [K06998; EC 5.3.3.17]
- kdpE (TPY_0465): two component transcriptional regulator, winged helix family [K07667]
- spo0A (TPY_3283): response regulator [K07699]
- TPY_0455: CRP/FNR family transcriptional regulator, cyclic AMP receptor protein [K10914]
- fnr (TPY_3076): CRP/FNR family transcriptional regulator [K10914]
- ribD (TPY_0233): riboflavin biosynthesis protein RibD [K11752; EC 3.5.4.26, 1.1.1.193]

This pathway is Quorum sensing - Sulfobacillus acidophilus TPY.
KEGG pathway say02024
Class: Cellular Processes > Cellular community - prokaryotes

Quorum sensing (QS) is a regulatory system that allows bacteria to share information about cell density and adjust gene expression accordingly. All QS bacteria produce and release chemical signal molecules called autoinducers (AIs) that increase in concentration as a function of cell density. The most commonly studied AIs belong to one of the following three categories: acylated homoserine lactones, also referred to as AI-1, used by Gram-negative bacteria; peptide signals, used by Gram-positive bacteria; and AI-2, used by both Gram-negative and Gram-positive bacteria. QS can be divided into at least 4 steps: production of AIs by the bacterial cell; release of AIs, either actively or passively, into the surrounding environment; recognition of AIs by specific receptors; and leading to changes in gene regulation once they exceed a threshold concentration. The processes controlled by QS include virulence, competence, conjugation, antibiotic production, motility, sporulation, and biofilm formation.
